Organism: Fervidicola ferrireducens. Proteins placed by automatic annotation (unreviewed entries).

Member: glutathione gamma-glutamate hydrolase (EC 3.4.19.13); gamma-glutamyltransferase (EC 2.3.2.2). Genes: ywrD (AN618_07640, A0A140LBN1)
  an S-substituted glutathione + H2O = an S-substituted L-cysteinylglycine + L-glutamate [RHEA:59468]
  an N-terminal (5-L-glutamyl)-[peptide] + an alpha-amino acid = 5-L-glutamyl amino acid + an N-terminal L-alpha-aminoacyl-[peptide] [RHEA:23904]
  glutathione + H2O = L-cysteinylglycine + L-glutamate [RHEA:28807]

Pathway: glutathione metabolism (sulfur metabolism) in Fervidicola ferrireducens.
